Organism: Rubinisphaera italica. Proteins placed by automatic annotation (unreviewed entries).

Sub-pathway: (S)-dihydroorotate from bicarbonate
Step 1 of 3: carbamoyl-phosphate synthase (glutamine-hydrolyzing) (EC 6.3.5.5); glutaminase (EC 3.5.1.2). Genes: carA (Pan54_25940, A0A5C5XFM5)
  hydrogencarbonate + L-glutamine + 2 ATP + H2O = carbamoyl phosphate + L-glutamate + 2 ADP + phosphate + 2 H(+) [RHEA:18633]
  L-glutamine + H2O = L-glutamate + NH4(+) [RHEA:15889]
Step 1 of 3: carbamoyl-phosphate synthase (glutamine-hydrolyzing) (EC 6.3.5.5); carbamoyl-phosphate synthase (ammonia) (EC 6.3.4.16). Genes: carB (Pan54_19330, A0A5C5XEH5)
  hydrogencarbonate + L-glutamine + 2 ATP + H2O = carbamoyl phosphate + L-glutamate + 2 ADP + phosphate + 2 H(+) [RHEA:18633]
  hydrogencarbonate + NH4(+) + 2 ATP = carbamoyl phosphate + 2 ADP + phosphate + 2 H(+) [RHEA:18029]
Step 2 of 3: aspartate carbamoyltransferase (EC 2.1.3.2). Genes: pyrB_1 (Pan54_18230, A0A5C5XEK5)
  carbamoyl phosphate + L-aspartate = N-carbamoyl-L-aspartate + phosphate + H(+) [RHEA:20013]
Step 3 of 3: dihydroorotase (EC 3.5.2.3). Genes: pyrC_2 (Pan54_18220, A0A5C5XE51)
  (S)-dihydroorotate + H2O = N-carbamoyl-L-aspartate + H(+) [RHEA:24296]

Sub-pathway: UMP from orotate
Step 1 of 2: orotate phosphoribosyltransferase (EC 2.4.2.10). Genes: pyrE (Pan54_00840, A0A5C5XAR5)
  orotidine 5'-phosphate + diphosphate = orotate + 5-phospho-alpha-D-ribose 1-diphosphate [RHEA:10380]
Step 2 of 2: orotidine-5'-phosphate decarboxylase (EC 4.1.1.23). Genes: pyrF (Pan54_44030, A0A5C5XLS7)
  orotidine 5'-phosphate + H(+) = UMP + CO2 [RHEA:11596]

Not placed at a step:
Member. Genes: pyrD (Pan54_28940, A0A5C5XIK6)
  (S)-dihydroorotate + A = orotate + AH2 [RHEA:18073]

Pathway: UMP biosynthesis via de novo pathway (pyrimidine metabolism) in Rubinisphaera italica.
